Threonine biosynthesis in Helcobacillus massiliensis UMB10441

Genome GCF_033106145.1 (Actinomycetota); 3 of 3 orthologous groups present.

- ThrB, Homoserine kinase (COG0083; EC 2.7.1.39): R3I40_RS03250 (WP_183373896.1, 309 aa)
- SrkA, Homoserine kinase (COG2334; EC 2.7.1.39): R3I40_RS08115 (WP_259923833.1, 564 aa), R3I40_RS09945 (WP_317699971.1, 380 aa)
- ThrC, Threonine synthase (COG0498; EC 4.2.3.1): R3I40_RS03245 (WP_239375046.1, 360 aa)
